Protein translocation > peroxisome > importomer translocation system > receptor monoubiquitination system > membrane anchor component Pex22
Aquilegia oxysepala, MapMan bin assignment (PLAZA 5.0)

Identifier: 23.4.1.3.3
Parent bin: Protein translocation > peroxisome > importomer translocation system > receptor monoubiquitination system

Genes assigned to this bin (2):
- Aqoxy4G02095
- Aqoxy4G02099
